# Selenocompound metabolism - Nonomuraea phyllanthi
KEGG pathway now00450
Organism: Nonomuraea phyllanthi (Prokaryotes > Bacteria > Actinomycetota > Nonomuraea)
The steps and any description are KEGG's general ones. This genome's genes are matched to them by orthology.
Class: Metabolism > Metabolism of other amino acids

Reactions
- L-Selenocysteine => L-Alanine + Hydrogen selenide. L-Selenocysteine + Reduced acceptor <=> Hydrogen selenide + L-Alanine + Acceptor (R03599, EC 4.4.1.16). Catalysed by cysteine desulfurase / selenocysteine lyase: GBF35_15510, sufS (GBF35_32880).
- Hydrogen selenide => Selenophosphoric acid. ATP + Hydrogen selenide + H2O <=> AMP + Selenophosphoric acid + Orthophosphate (R03595, EC 2.7.9.3). Catalysed by selenide, water dikinase: selD (GBF35_12265).
- L-Seryl-tRNA(Sec) + Selenophosphoric acid => L-Selenocysteinyl-tRNA(Sec). L-Seryl-tRNA(Sec) + Selenophosphoric acid <=> L-Selenocysteinyl-tRNA(Sec) + Orthophosphate (R08219, EC 2.9.1.1). Catalysed by L-seryl-tRNA(Ser) seleniumtransferase: GBF35_22785.
- Selenate => Adenylyl selenate. ATP + Selenate <=> Diphosphate + Adenylyl selenate (R04929, EC 2.7.7.4). Catalysed by sulfate adenylyltransferase subunit 1: cysN (GBF35_45215); sulfate adenylyltransferase subunit 2: cysD (GBF35_45220); sulfate adenylyltransferase: cysC (GBF35_45155).
- L-Selenocysteine => L-Selenocystathionine. O-Phosphorylhomoserine + L-Selenocysteine <=> L-Selenocystathionine + Orthophosphate (R04944, EC 2.5.1.48). Catalysed by cystathionine gamma-synthase: GBF35_45020.
- L-Selenocystathionine => Selenohomocysteine. L-Selenocystathionine + H2O <=> Selenohomocysteine + Ammonia + Pyruvate (R04941, EC 4.4.1.13). Catalysed by cysteine-S-conjugate beta-lyase: GBF35_38475.
- Selenohomocysteine => L-Selenomethionine. Selenohomocysteine + 5-Methyltetrahydropteroyltri-L-glutamate <=> L-Selenomethionine + Tetrahydropteroyltri-L-glutamate (R09365, EC 2.1.1.13, 2.1.1.14). Catalysed by 5-methyltetrahydrofolate--homocysteine methyltransferase: metH (GBF35_32235); 5-methyltetrahydropteroyltriglutamate--homocysteine methyltransferase: metE (GBF35_10430).
- L-Selenomethionine => Methaneselenol. L-Selenomethionine + H2O <=> Methaneselenol + Ammonia + 2-Oxobutanoate (R04770, EC 4.4.1.11). Catalysed by methionine-gamma-lyase: GBF35_16865.
- L-Selenomethionine => Selenomethionyl-tRNA(Met). ATP + L-Selenomethionine + tRNA(Met) <=> AMP + Diphosphate + Selenomethionyl-tRNA(Met) (R04773, EC 6.1.1.10). Catalysed by methionyl-tRNA synthetase: GBF35_41370, GBF35_45350.
- L-Selenocysteine => L-Selenocystathionine. O-Succinyl-L-homoserine + L-Selenocysteine <=> L-Selenocystathionine + Succinate (R04946, EC 2.5.1.48). Catalysed by cystathionine gamma-synthase: GBF35_45020.
- Selenite => Hydrogen selenide. Hydrogen selenide + 3 NADP+ + 3 H2O <=> Selenite + 3 NADPH + 5 H+ (R03596, EC 1.8.1.9). Catalysed by thioredoxin reductase (NADPH): GBF35_10270, trxB (GBF35_51500).
- Methylselenic acid => Methaneselenol. 2 NADPH + 2 H+ + Methylselenic acid <=> 2 NADP+ + 2 H2O + Methaneselenol (R09372, EC 1.8.1.9). Catalysed by thioredoxin reductase (NADPH): GBF35_10270, trxB.
